Organism: Paenibacillus xylanilyticus. Proteins placed by automatic annotation (unreviewed entries).

Sub-pathway: D-xylulose 5-phosphate from L-arabinose (bacterial route)
Step 1 of 3: L-arabinose isomerase (EC 5.3.1.4). Genes: araA (HP552_19340, A0A7Y6BYX2)
  beta-L-arabinopyranose = L-ribulose [RHEA:14821]

Pathway: L-arabinose degradation via L-ribulose (carbohydrate degradation) in Paenibacillus xylanilyticus.
